Organism: Eragrostis tef

Inferred computationally, by protein orthology, from the curated rice pathway; names of forms and residue numbers follow that pathway's proteins.

Steps (the source gives no order):

Reaction 1: Formation of L-Asn catalyzed by asparagine synthase
Reaction: L-Gln + L-Asp + ATP + H2O -> PPi + L-Glu + L-Asn + AMP
Location: cytosol
Catalysed by: Homologues of asparagine synthetase, asparagine synthase (glutamine-hydrolyzing) activity (EC 6.3.5.4)
Where:
  L-Gln = L-glutamine zwitterion
  L-Asp = L-aspartate(1-)
  L-Glu = L-glutamate(1-)
  L-Asn = L-asparagine zwitterion
  Homologues of asparagine synthetase = any of Et_2B_021894, Et_2A_017876
Follows, from another pathway: Aspartate aminotransferase

Reaction 2: Aspartate--ammonia ligase
Reaction: L-Asp + NH3 + ATP -> PPi + L-Asn + AMP
Location: cytosol
Catalysed by: Homologues of asparagine synthetase, aspartate-ammonia ligase activity (EC 6.3.1.1)

Participating genes (2): Et_2A_017876, Et_2B_021894

These steps make up the pathway: Asparagine biosynthesis III
Plant Reactome R-ETE-1119354; GO: L-asparagine biosynthetic process (GO:0070981)

Part of: Amino acid biosynthesis